# CD40LG
Organism: Sus scrofa
Protein name: CD40 ligand

Receptors in cell-cell communication lists:
CD40 (Tumor necrosis factor receptor superfamily member 5): listed by ConnectomeDB2025; inferred from the human pair; PMID 1374165, 24189063, 7516405, 7543281
ITGA2B: listed by ConnectomeDB2025; inferred from the human pair; PMID 11875495, 22461623
ITGA4: listed by ConnectomeDB2025; inferred from the human pair; PMID 33571526
ITGA5: listed by ConnectomeDB2025; inferred from the human pair; PMID 22461623, 33571526
ITGAM: listed by ConnectomeDB2025; inferred from the human pair; PMID 17372166, 22461623, 32149455
ITGAV: listed by ConnectomeDB2025; inferred from the human pair; PMID 31331973, 33571526
ITGB1 (Integrin beta-1): listed by ConnectomeDB2025; inferred from the human pair; PMID 22461623, 33571526
ITGB2 (Integrin beta-2): listed by ConnectomeDB2025; inferred from the human pair; PMID 17372166, 22461623
ITGB3: listed by ConnectomeDB2025; inferred from the human pair; PMID 11875495, 22461623, 31331973, 33571526